RNA processing > pre-mRNA splicing > U2-type-intron-specific major spliceosome > U1 small nuclear ribonucleoprotein particle (snRNP) > accessory protein activities
Aegilops tauschii, MapMan bin assignment (PLAZA 5.0)

Identifier: 16.2.1.1.5
Parent bin: RNA processing > pre-mRNA splicing > U2-type-intron-specific major spliceosome > U1 small nuclear ribonucleoprotein particle (snRNP)
Child terms with annotated genes: RNA processing > pre-mRNA splicing > U2-type-intron-specific major spliceosome > U1 small nuclear ribonucleoprotein particle (snRNP) > accessory protein activities > pre-mRNA splicing factor (RBM25) (1); RNA processing > pre-mRNA splicing > U2-type-intron-specific major spliceosome > U1 small nuclear ribonucleoprotein particle (snRNP) > accessory protein activities > pre-mRNA-processing protein (LUC7) (3); RNA processing > pre-mRNA splicing > U2-type-intron-specific major spliceosome > U1 small nuclear ribonucleoprotein particle (snRNP) > accessory protein activities > pre-mRNA-processing protein (PRP39) (3); RNA processing > pre-mRNA splicing > U2-type-intron-specific major spliceosome > U1 small nuclear ribonucleoprotein particle (snRNP) > accessory protein activities > pre-mRNA-processing protein (PRP40A/B) (1); RNA processing > pre-mRNA splicing > U2-type-intron-specific major spliceosome > U1 small nuclear ribonucleoprotein particle (snRNP) > accessory protein activities > pre-mRNA-processing protein (PRP40C) (1)

RNA processing > pre-mRNA splicing > U2-type-intron-specific major spliceosome > U1 small nuclear ribonucleoprotein particle (snRNP) > accessory protein activities > pre-mRNA splicing factor (RBM25) (1):
- AET7Gv20697000

RNA processing > pre-mRNA splicing > U2-type-intron-specific major spliceosome > U1 small nuclear ribonucleoprotein particle (snRNP) > accessory protein activities > pre-mRNA-processing protein (LUC7) (3):
- AET5Gv21176800
- AET5Gv21242800
- AET6Gv20574000

RNA processing > pre-mRNA splicing > U2-type-intron-specific major spliceosome > U1 small nuclear ribonucleoprotein particle (snRNP) > accessory protein activities > pre-mRNA-processing protein (PRP39) (3):
AET2Gv20798000 AET2Gv20469600 AET6Gv20075800

RNA processing > pre-mRNA splicing > U2-type-intron-specific major spliceosome > U1 small nuclear ribonucleoprotein particle (snRNP) > accessory protein activities > pre-mRNA-processing protein (PRP40A/B) (1):
AET6Gv20067100

RNA processing > pre-mRNA splicing > U2-type-intron-specific major spliceosome > U1 small nuclear ribonucleoprotein particle (snRNP) > accessory protein activities > pre-mRNA-processing protein (PRP40C) (1):
AET1Gv20412800
